Organism: Candidatus Filomicrobium marinum strain Y, genome GCF_000981545.1 (Alphaproteobacteria); 11 of 11 orthologous groups of one pathway present.

- MurA, UDP-N-acetylglucosamine enolpyruvyl transferase (COG0766; EC 2.5.1.7): YBN1229_RS09065 (WP_046478064.1, 430 aa)
  phosphoenolpyruvate + UDP-N-acetyl-alpha-D-glucosamine = UDP-N-acetyl-3-O-(1-carboxyvinyl)-alpha-D-glucosamine + phosphate
- MurB, UDP-N-acetylmuramate dehydrogenase (COG0812; 1.3.1.98): YBN1229_RS18110 (WP_046479555.1, 326 aa)
  UDP-N-acetyl-alpha-D-muramate + NADP(+) = UDP-N-acetyl-3-O-(1-carboxyvinyl)-alpha-D-glucosamine + NADPH + H(+)
- MurC, UDP-N-acetylmuramate-alanine ligase (COG0773; EC 6.3.2.8): YBN1229_RS18105 (WP_046479554.1, 476 aa)
  UDP-N-acetyl-alpha-D-muramate + L-alanine + ATP = UDP-N-acetyl-alpha-D-muramoyl-L-alanine + ADP + phosphate + H(+)
- MurD, UDP-N-acetylmuramoylalanine-D-glutamate ligase (COG0771; EC 6.3.2.9): YBN1229_RS18090 (WP_046479551.1, 491 aa)
  UDP-N-acetyl-alpha-D-muramoyl-L-alanine + D-glutamate + ATP = UDP-N-acetyl-alpha-D-muramoyl-L-alanyl-D-glutamate + ADP + phosphate + H(+)
- MurE, UDP-N-acetylmuramyl tripeptide synthase (COG0769; EC 6.3.2.13): YBN1229_RS18075 (WP_046479549.1, 497 aa)
  UDP-N-acetyl-alpha-D-muramoyl-L-alanyl-D-glutamate + meso-2,6-diaminopimelate + ATP = UDP-N-acetyl-alpha-D-muramoyl-L-alanyl-gamma-D-glutamyl-meso-2,6-diaminopimelate + ADP + phosphate + H(+)
- MurF, UDP-N-acetylmuramyl pentapeptide synthase (COG0770; EC 6.3.2.10): YBN1229_RS18080 (WP_244464966.1, 494 aa)
  UDP-N-acetyl-alpha-D-muramoyl-L-alanyl-gamma-D-glutamyl-L-lysine + D-alanyl-D-alanine + ATP = UDP-N-acetyl-alpha-D-muramoyl-L-alanyl-gamma-D-glutamyl-L-lysyl-D-alanyl-D-alanine + ADP + phosphate + H(+)
- Rfe, UDP-N-acetylmuramyl pentapeptide phosphotransferase/UDP-N-acetylglucosamine-1-phosphate transferase (COG0472; EC 2.7.8.13): YBN1229_RS09800 (WP_052743835.1, 335 aa), YBN1229_RS18085 (WP_046479550.1, 360 aa)
  UDP-N-acetyl-alpha-D-muramoyl-L-alanyl-gamma-D-glutamyl-L-lysyl-D-alanyl-D-alanine + di-trans,octa-cis-undecaprenyl phosphate = Mur2Ac(oyl-L-Ala-gamma-D-Glu-L-Lys-D-Ala-D-Ala)-di-trans,octa-cis-undecaprenyl diphosphate + UMP
- MurG, UDP-N-acetylglucosamine:LPS N-acetylglucosamine transferase (COG0707; EC 2.4.1.227): YBN1229_RS18100 (WP_046479553.1, 374 aa)
  Mur2Ac(oyl-L-Ala-gamma-D-Glu-L-Lys-D-Ala-D-Ala)-di-trans,octa-cis-undecaprenyl diphosphate + UDP-N-acetyl-alpha-D-glucosamine = beta-D-GlcNAc-(1->4)-Mur2Ac(oyl-L-Ala-gamma-D-Glu-L-Lys-D-Ala-D-Ala)-di-trans,octa-cis-undecaprenyl diphosphate + UDP + H(+)
- MurI, Glutamate racemase (COG0796; EC 5.1.1.3): YBN1229_RS10210 (WP_046478237.1, 290 aa)
  L-glutamate = D-glutamate
- DdlA, D-alanine-D-alanine ligase (COG1181; EC 6.3.2.4): YBN1229_RS08065 (WP_082101245.1, 580 aa), YBN1229_RS18115 (WP_046479556.1, 315 aa), YBN1229_RS18450 (WP_046480877.1, 664 aa)
  2 D-alanine + ATP = D-alanyl-D-alanine + ADP + phosphate + H(+)
- Alr, Alanine racemase (COG0787; EC 5.1.1.1): YBN1229_RS14440 (WP_244464918.1, 392 aa)
  L-alanine = D-alanine

Pathway or system: Mureine biosynthesis.
